Organism: Triticum dicoccoides
Source: MapMan bin assignment (PLAZA 5.0)

Genes assigned to this bin (41):
- LOC119267998 (cyclic dof factor 3-like)
- LOC119353232 (cyclic dof factor 1-like)
- TRIDC5BG073670
- LOC119362356 (cyclic dof factor 1-like)
- TRIDC3AG013120
- LOC119272364 (uncharacterized LOC119272364)
- LOC119268846 (dof zinc finger protein MNB1A-like)
- TRIDC1AG040840
- TRIDC5AG058390
- TRIDC2AG058120
- TRIDC3BG017570
- TRIDC4BG037080
- LOC119317410 (dof zinc finger protein 2-like)
- LOC119272048 (dof zinc finger protein 5-like)
- TRIDC6AG041990
- LOC119365185 (dof zinc finger protein 1-like)
- TRIDC5AG012440
- TRIDC3BG049630
- LOC119267915 (cyclic dof factor 2-like)
- LOC119324123 (dof zinc finger protein 4-like)
- TRIDC4BG049200
- LOC119301928 (dof zinc finger protein MNB1A-like)
- TRIDC1BG046510
- LOC119276796 (dof zinc finger protein 5-like)
- TRIDC5AG068420
- TRIDC5BG062570
- LOC119275780 (cyclic dof factor 2-like)
- TRIDC4AG002410
- LOC119297215 (dof zinc finger protein 3-like)
- TRIDC1AG049610
- TRIDC1BG004980
- TRIDC1AG004020
- LOC119310419 (dof zinc finger protein MNB1A-like)
- LOC119305424 (dof zinc finger protein 3-like)
- TRIDC2BG085930
- TRIDC1BG030910
- TRIDC1AG026090
- TRIDC3BG086720
- TRIDC2BG085950
- TRIDC3BG060730
- TRIDC5BG014380

MapMan bin: RNA biosynthesis > transcriptional regulation > C2C2 transcription factor superfamily > transcription factor (DOF)
Identifier: 15.5.1.5
Parent bin: RNA biosynthesis > transcriptional regulation > C2C2 transcription factor superfamily
